Protein biosynthesis > organelle machinery > plastidial ribosome > small ribosomal subunit proteome > component psRPS8
Setaria viridis, MapMan bin assignment (PLAZA 5.0)

Identifier: 17.7.2.2.8
Parent bin: Protein biosynthesis > organelle machinery > plastidial ribosome > small ribosomal subunit proteome

Genes assigned to this bin (1):
- rps8 (ribosomal protein S8)
